Organism: Methylomonas methanica MC09. Proteins placed by automatic annotation (unreviewed entries).

Sub-pathway: 5-aminolevulinate from L-glutamyl-tRNA(Glu)
Step 1 of 2: glutamyl-tRNA reductase (EC 1.2.1.70). Genes: hemA (Metme_3837, F9ZXN7)
  (S)-4-amino-5-oxopentanoate + tRNA(Glu) + NADP(+) = L-glutamyl-tRNA(Glu) + NADPH + H(+) [RHEA:12344]
Step 2 of 2: glutamate-1-semialdehyde 2,1-aminomutase (EC 5.4.3.8). Genes: hemL (Metme_4612, G0A6G5)
  (S)-4-amino-5-oxopentanoate = 5-aminolevulinate [RHEA:14265]

Sub-pathway: coproporphyrinogen-III from 5-aminolevulinate
Step 1 of 4: porphobilinogen synthase (EC 4.2.1.24). Genes: Metme_4085 (G0A0D2)
  2 5-aminolevulinate = porphobilinogen + 2 H2O + H(+) [RHEA:24064]
Step 2 of 4: hydroxymethylbilane synthase (EC 2.5.1.61). Genes: hemC (Metme_4113, G0A0G0)
  4 porphobilinogen + H2O = hydroxymethylbilane + 4 NH4(+) [RHEA:13185]
Step 3 of 4: uroporphyrinogen-III synthase (EC 4.2.1.75). Genes: Metme_4114 (G0A0G1)
  hydroxymethylbilane = uroporphyrinogen III + H2O [RHEA:18965]
Step 4 of 4: uroporphyrinogen decarboxylase (EC 4.1.1.37). Genes: hemE (Metme_0424, G0A1H6)
  uroporphyrinogen III + 4 H(+) = coproporphyrinogen III + 4 CO2 [RHEA:19865]

Sub-pathway: protoporphyrinogen-IX from coproporphyrinogen-III (AdoMet route)
Step 1 of 1: coproporphyrinogen dehydrogenase (EC 1.3.98.3). Genes: Metme_2342 (F9ZVD3)
  coproporphyrinogen III + 2 S-adenosyl-L-methionine = protoporphyrinogen IX + 2 5'-deoxyadenosine + 2 L-methionine + 2 CO2 [RHEA:15425]

Sub-pathway: protoporphyrinogen-IX from coproporphyrinogen-III (O2 route)
Step 1 of 1: coproporphyrinogen oxidase (EC 1.3.3.3). Genes: hemF (Metme_0156, F9ZYQ9)
  coproporphyrinogen III + O2 + 2 H(+) = protoporphyrinogen IX + 2 CO2 + 2 H2O [RHEA:18257]

Sub-pathway: protoporphyrin-IX from protoporphyrinogen-IX
Step 1 of 1. Genes: Metme_1345 (F9ZY38)
  protoporphyrinogen IX + 3 A = protoporphyrin IX + 3 AH2 [RHEA:62000]
Step 1 of 1: protoporphyrinogen IX dehydrogenase (quinone) (EC 1.3.5.3). Genes: hemG (Metme_3250, G0A5B6)
  protoporphyrinogen IX + 3 a ubiquinone = protoporphyrin IX + 3 a ubiquinol [RHEA:63936]
  protoporphyrinogen IX + 3 a quinone = protoporphyrin IX + 3 a quinol [RHEA:65032]
  protoporphyrinogen IX + 3 a menaquinone = protoporphyrin IX + 3 a menaquinol [RHEA:27409]

Pathway: protoporphyrin-IX biosynthesis (porphyrin-containing compound metabolism) in Methylomonas methanica MC09.
